EMBL GEMs Chishuiella changwenlii DSM 27989, a genome-scale metabolic model of Chishuiella changwenlii DSM 27989: subsystems with one or two reactions
The model file names no subsystems; reactions are grouped by the subsystem or pathway that their identifiers have in BiGG, VMH, KEGG or MetaCyc, so a group may be only a fragment of its pathway.

Ubiquinone and other terpenoid-quinone biosynthesis
1. 2 succinyl 6 hydroxy 2 4 cyclohexadiene 1 carboxylate synthase (2S6HCCi), EC 2.2.1.9, 2.5.1.64, 4.1.1.71
   2-Oxoglutarate + H+ + Isochorismate => 2-Succinyl-6-hydroxy-2,4-cyclohexadiene-1-carboxylate + CO2 + Pyruvate  (cytosol)
   Genes: WP_072931356.1

Benzoate degradation
1. 3-oxoadipyl-CoA thiolase (3OXCOAT), EC 2.3.1.174
   CoA + 3-Oxoadipyl-CoA => Acetyl-CoA + Succinyl-CoA  (cytosol)
   Genes: WP_072933917.1

Urea cycle and metabolism of amino groups
1. 4-Aminobutyraldehyde:NAD+ oxidoreductase (4ABUTD), EC 1.2.1.3
   4-Aminobutanal + H2O + NADP+ => 4-Aminobutanoate + 2 H+ + NADPH  (cytosol)
   Genes: WP_072932730.1

Aminosugars metabolism
1. Phosphoacetylglucosamine mutase (ACGAMPM), EC 5.4.2.3
   N-Acetyl-D-glucosamine 6-phosphate <=> N-Acetyl-D-glucosamine 1-phosphate  (cytosol)

Vitamins and Cofactor Biosynthesis
1. Acyl Carrier Protein Synthase (ACPS), EC 3.6.1.-
   CoA + H2O => 2 H+ + Pantetheine 4'-phosphate + Adenosine 3',5'-bisphosphate  (cytosol)
   Genes: WP_072933474.1
2. Phosphopantothenate-cysteine ligase (PPNCL), EC 6.3.2.5
   D-4'-Phosphopantothenate + CTP + L-Cysteine => N-((R)-4-Phosphopantothenoyl)-L-cysteine + CDP + H+ + Phosphate  (cytosol)
   Genes: WP_072931308.1

Propanoate metabolism
1. Acetyl-CoA synthase (propionate) (ACS2), EC 6.2.1.17
   ATP + CoA + Propionate (n-C3:0) => AMP + Propanoyl-CoA + Diphosphate  (cytosol)
   Genes: WP_072933643.1 or WP_072934044.1

Nucleotides and nucleic acids
1. Deoxycytidine kinase (ADADir), EC 2.7.1.145, 2.7.1.213, 2.7.1.74
   ATP + Deoxycytidine => ADP + DCMP + H+  (cytosol)
   Genes: WP_072931796.1

IMP Biosynthesis
1. Phosphoribosylaminoimidazole carboxylase (AIRCr), EC 4.1.1.21
   5-amino-1-(5-phospho-D-ribosyl)imidazole + CO2 <=> 5-amino-1-(5-phospho-D-ribosyl)imidazole-4-carboxylate + H+  (cytosol)
   Genes: WP_072932346.1 and WP_072932348.1

TCA cycle
1. Pyruvate dehydrogenase (dihydrolipoamide dehydrogenase) reversible (PDHcr), EC 1.8.1.4
   NAD+ + Dihydrolipoamide => H+ + NADH + Lipoamide  (cytosol)
   Genes: WP_072931474.1 or WP_072932880.1
2. Oxoglutarate dehydrogenase (lipoamide) (AKGDa), EC 1.2.4.2
   2-Oxoglutarate + H+ + Lipoamide <=> CO2 + S Succinyldihydrolipoamide  (cytosol)
   Genes: WP_072931572.1

Redox Metabolism
1. Peroxidase (multiple substrates) (PRDX), EC 1.11.1.7
   Hydrogen peroxide + Methanol => Formaldehyde + 2 H2O  (cytosol)
   Genes: WP_072933832.1
2. Aldehyde dehydrogenase  formaldehyde  NAD (ALDD1), EC 1.2.1.46
   Formaldehyde + H2O + NAD+ => Formate + 2 H+ + NADH  (cytosol)
   Genes: WP_072932427.1

Tryptophan metabolism
1. Aldehyde dehydrogenase (indole-3-acetaldehyde, NAD) (ALDD20x), EC 1.2.1.3
   H2O + NAD+ + Indole 3 acetaldehyde => 2 H+ + NADH + Indole 3 acetate  (cytosol)
2. Tryptophan transaminase (TRPTA), EC 2.6.1.27
   2-Oxoglutarate + L-Tryptophan <=> L-Glutamate + Indolepyruvate  (cytosol)
   Genes: WP_072928821.1

Starch metabolism
1. Amylose hydrolysis by alpha-1,4-amylase (AMYLe)
   199 H2O + Amylose (n=300 repeat units, alpha-1,4-glc) => 100 D-Glucose + 100 Maltose  (extracellular space)
   Genes: WP_072929226.1

Phenylalanine, tyrosine and tryptophan biosynthesis
1. Anthranilate synthase 2 (ANS2), EC 4.1.3.27
   Chorismate + Ammonium => Anthranilate + H+ + H2O + Pyruvate  (cytosol)
   Genes: WP_072929081.1 and WP_072929084.1

Butanoate metabolism
1. R R  butanediol dehydrogenase (BTDD_RR), EC 1.1.1.4
   NAD+ + R R 2 3 Butanediol <=> H+ + NADH + R Acetoin  (cytosol)
   Genes: WP_072933319.1
2. HCO3 equilibration reaction (HCO3E), EC 4.2.1.1
   CO2 + H2O <=> H+ + Bicarbonate  (cytosol)
   Genes: WP_072934065.1 (can also be spontaneous)

Cellulose Metabolism
1. Celluase (CELASE2)
   2 H2O + Cellulose (n=6 repeating units) => 3 Cellobiose  (cytosol)

Nucleotide Metabolism
1. CTP synthase  NH3 (CTPS1), EC 6.3.4.2
   ATP + Ammonium + UTP => ADP + CTP + 2 H+ + Phosphate  (cytosol)
   Genes: WP_072929559.1
2. 5-Methylcytosine aminohydrolase (MCSNAH), EC 3.5.4.1
   H+ + H2O + 5-Methylcytosine <=> Ammonium + Thymine  (cytosol)
   Genes: WP_072929051.1

Putative Transporters
1. Cyanate transport via proton symport (CYNTt2)
   Cyanate [extracellular space] + H+ [extracellular space] => Cyanate [cytosol] + H+ [cytosol]
   Genes: WP_072930041.1

Membrane bioenergetics
1. Menauinol oxidase  72 protons (CYTB_B3)
   4 H+ [cytosol] + 0.5 O2 [cytosol] + Menaquinol 7 [cytosol] => H2O [cytosol] + 4 H+ [extracellular space] + Menaquinone 7 [cytosol]
2. NADH dehydrogenase  Menaquinone 7  no proton (NADH4)
   H+ + NADH + Menaquinone 7 => NAD+ + Menaquinol 7  (cytosol)
   Genes: WP_072931044.1

Purine metabolism
1. Deoxyadenosine kinase (DADNK), EC 2.7.1.76
   ATP + Deoxyadenosine => ADP + DAMP + H+  (cytosol)
   Genes: WP_072931796.1

Other Amino Acid Metabolism
1. D amino acid oxidase (DALAOX), EC 1.4.3.3
   D-Alanine + H2O + O2 => Hydrogen peroxide + Ammonium + Pyruvate  (cytosol)
   Genes: WP_072930753.1
2. G glutamyltransferase (GTMLT), EC 2.3.2.2
   L-Alanine + Reduced glutathione => Cys-Gly + 5 L Glutamyl L alanine  (cytosol)
   Genes: WP_072928785.1

UTP/CTP de novo Synthesis
1. DHORD3, EC 1.3.3.1
   (S)-Dihydroorotate + Menaquinone 6 <=> Orotate + Menaquinol 6  (cytosol)
   Genes: WP_072930670.1

Phenylacetyl-CoA pathway
1. 1,2-Dihydroxy-1,2-dihydrophenylacetyl-CoA Hydratase/Isomerase/Ketothiolase complex (DHPACCOAHIT)
   CoA + 2 H2O + 1,2-Dihydroxy-1,2-dihydrophenylacetyl-CoA => (3S)-3-Hydroxyadipyl-CoA + Acetyl-CoA + H+ + H2  (cytosol)
   Genes: WP_072933914.1 and WP_072933917.1 and WP_072933919.1

Polyprenyl Metabolism
1. Decaprenyl synthase (DPPS), EC 2.5.1.91
   Farnesyl diphosphate + 7 Isopentenyl diphosphate => 7 Diphosphate + All trans Decaprenyl diphosphate  (cytosol)
   Genes: WP_072932523.1
2. Undecaprenyl-diphosphate synthase (UDPDPS)
   Isopentenyl diphosphate + All trans Decaprenyl diphosphate => Diphosphate + Undecaprenyl diphosphate  (cytosol)
   Genes: WP_072932523.1

Fatty Acid Metabolism
1. Fatty acid oxidation (octadecanoate) (FAO3)
   ATP + 9 CoA + 8 FAD + 8 H2O + 8 NAD+ + Octadecanoate (n-C18:0) => 9 Acetyl-CoA + AMP + 8 FADH2 + 8 H+ + 8 NADH + Diphosphate  (cytosol)

Energy Metabolism
1. Quinon:iron(III) oxidoreductase (FERIRDe)
   2 Fe3+ [extracellular space] + Ubiquinol [cytosol] => 2 Fe2+ [extracellular space] + 2 H+ [extracellular space] + Ubiquinone [cytosol]
2. NADH dehydrogenase (NADHDH)
   3 H+ [cytosol] + NADH [cytosol] + Ubiquinone [cytosol] => NAD+ [cytosol] + 2 H+ [extracellular space] + Ubiquinol [cytosol]
   Genes: WP_072932701.1

Glycolysis
1. GADktpp, EC 1.1.99.3
   FAD [cytosol] + D-Gluconate [periplasm] <=> FADH2 [cytosol] + 2-Dehydro-D-gluconate [periplasm]

Glycine, serine and threonine metabolism
1. Glycine-cleavage complex (GCCa), EC 1.4.4.2
   Glycine + H+ + Lipoylprotein => CO2 + S Aminomethyldihydrolipoylprotein  (cytosol)
   Genes: WP_072933274.1

One carbon pool by folate
1. Glycine cleavage complex (GCCb), EC 2.1.2.10
   5,6,7,8-Tetrahydrofolate + S Aminomethyldihydrolipoylprotein => 5,10-Methylenetetrahydrofolate + Ammonium + Dihydrolipolprotein  (cytosol)
   Genes: WP_072930483.1 or (WP_072928852.1 and WP_072930483.1)

Membrane Metabolism
1. GGLUCT2
   5 L Glutamyl L alanine => L-Alanine + 5-Oxoproline  (cytosol)

Glucan Metabolism
1. Glucan hydrolysis by beta-1,4- and beta-1,3 glucosidase (GLS)
   3 H2O + Beta-1,3/1,4-glucan (Barley, n=4, Glc beta1->3,4 Glc) => 4 D-Glucose  (cytosol)
   Genes: WP_072930161.1 or WP_072932915.1
2. Glucan hydrolysis by beta-1,4- and beta-1,3 glucosidase (GLS2)
   5 H2O + Beta-1,3/1,4-glucan (Barley, n=6, Glc beta1->3,4 Glc) => 6 D-Glucose  (cytosol)
   Genes: WP_072930161.1 or WP_072932915.1

Glyoxylate Metabolism
1. Glycolate dehydrogenase (NAD) (GLYCLTDx), EC 1.1.1.79
   Glyoxylate + H+ + NADH => Glycolate + NAD+  (cytosol)
   Genes: WP_072930310.1 or WP_072931726.1
2. Glycolate dehydrogenase (NADP) (GLYCLTDy), EC 1.1.1.79
   Glyoxylate + H+ + NADPH => Glycolate + NADP+  (cytosol)
   Genes: WP_072930310.1 or WP_072931726.1

Glycogen Metabolism
1. Glycogen hydrolysis by samylases (GLYCOe)
   1124 H2O + Glycogen (n=1500 repeat units) (glc alpha 1,4/6 glc) => 750 D-Glucose + 375 Maltose  (extracellular space)
   Genes: WP_072929226.1

Calvin cycle/Pentose phosphate pathway
1. Glyoxalase I; Ni-dependent (GLYOX_1), EC 4.4.1.5
   (R)-S-Lactoylglutathione <=> Reduced glutathione + Methylglyoxal  (cytosol)
   Genes: WP_072932384.1

Glutathione metabolism
1. Glutathione peridoxase (GTHPi), EC 1.11.1.9
   2 Reduced glutathione + Hydrogen peroxide => Oxidized glutathione + 2 H2O  (cytosol)
   Genes: WP_072930378.1
2. 5-Oxoproline amidohydrolase (ATP-hydrolysing) (ir) (OPAH), EC 3.5.2.9
   ATP + 2 H2O + 5-Oxoproline => ADP + L-Glutamate + H+ + Phosphate  (cytosol)

Terpenoid backbone biosynthesis
1. Hydroxymethylglutaryl-CoA lyase (HMGL), EC 4.1.3.4
   Hydroxymethylglutaryl CoA => Acetoacetate + Acetyl-CoA  (cytosol)
   Genes: WP_083580389.1

Fatty acid elongation
1. B-ketoacyl synthetase (palmitate, n-C16:0) (KAS8), EC 2.3.1.85
   Acetyl-CoA + 20 H+ + 7 Malonyl-CoA + 14 NADPH => 7 CO2 + 8 CoA + 6 H2O + Hexadecanoate (n-C16:0) + 14 NADP+  (cytosol)
   Genes: WP_072930377.1 and WP_072932816.1

Laminarine Metabolism
1. Laminaribiase (LMN2)
   H2O + Laminaribiose => 2 D-Glucose  (cytosol)
   Genes: WP_072930161.1 or WP_072932915.1

Fructose and mannose metabolism
1. Mannose 1 phosphate guanylyltransferase (MAN1PT), EC 2.7.7.13
   GTP + H+ + D-Mannose 1-phosphate => GDP-D-mannose + Diphosphate  (cytosol)
   Genes: WP_072930128.1

Respiratory chain
1. NADPHQR
   H+ + NADPH + Menaquinone 6 => NADP+ + Menaquinol 6  (cytosol)
   Genes: WP_072928778.1

Nicotinate and nicotinamide metabolism
1. NAPRTase (NAPRT), EC 2.4.2.11
   H+ + Nicotinate + 5-Phospho-alpha-D-ribose 1-diphosphate => Nicotinate D-ribonucleotide + Diphosphate  (cytosol)
   Genes: WP_072930422.1

Other
1. Ammomnium proton dissociation (NH3c)
   H+ + Ammonia <=> Ammonium  (cytosol)
   Genes: none (spontaneous)

Biomass and maintenance functions
1. Nucleoside-triphosphatase (ATP) (NTP1), EC 3.6.4.9
   ATP + H2O => ADP + H+ + Phosphate  (cytosol)
   Genes: WP_072929337.1 or WP_072930505.1 or WP_072932575.1
2. ATP maintenance requirement (ATPM), EC 3.6.1.15, 3.6.1.3, 3.6.1.5
   ATP + H2O => ADP + H+ + Phosphate  (cytosol)
   Genes: none (spontaneous)

Nitrite metabolism
1. NTRARz
   Nitrate + Reduced thioredoxin => H2O + Nitrite + Oxidized thioredoxin  (cytosol)
   Genes: WP_072933838.1

Arabinogalactan biosynthesis
1. Rhamnosyltransferase (LPS O16 antigen biosynthesis) (O16RHAT)
   DTDP-L-rhamnose + Undecaprenyl diphospho N-acetyl-glucosamine => DTDP + H+ + Rhamanosyl-N-acetylglucosamyl-undecaprenyl diphosphate  (cytosol)
   Genes: WP_072929430.1

Gluconeogenesis
1. Pyruvate dehydrogenase (lipoamide) (PDHa), EC 1.2.4.1
   H+ + Pyruvate + Lipoamide => CO2 + S-Acetyldihydrolipoamide  (cytosol)
   Genes: WP_072931474.1
2. Pyruvate dehydrogenase (dihydrolipoamide) reversible (PDHbr), EC 2.3.1.12
   CoA + S-Acetyldihydrolipoamide <=> Acetyl-CoA + Dihydrolipoamide  (cytosol)

Phenylalanine metabolism
1. Phenylacetyl-CoA oxygenase/reductase (PHACOAOR)
   H2 + O2 + Phenylacetyl-CoA => 1,2-Dihydroxy-1,2-dihydrophenylacetyl-CoA  (cytosol)
   Genes: (WP_072930894.1 and WP_072933911.1 and WP_072933912.1 and WP_072933913.1 and WP_072933931.1) or (WP_072933910.1 and WP_072933911.1 and WP_072933912.1 and WP_072933913.1 and WP_072933931.1)

Respiration
1. Polyphosphate kinase (PPK2r)
   ATP + Diphosphate => ADP + Inorganic triphosphate  (cytosol)
   Genes: WP_072933151.1 or WP_072933517.1
2. Polyphosphate kinase (PPKr)
   ATP + Phosphate => ADP + Diphosphate  (cytosol)
   Genes: WP_072933151.1 or WP_072933517.1

Vitamin B6 metabolism
1. Pyridoxine oxidase (PYDXNO), EC 1.4.3.5
   O2 + Pyridoxine => Hydrogen peroxide + Pyridoxal  (cytosol)
   Genes: WP_072931015.1

Pyridoxine Metabolism
1. Pyridoxal oxidase (PYDXO), EC 1.4.3.5
   2 Hydrogen peroxide + Pyridoxamine => 2 H2O + Ammonium + 0.5 O2 + Pyridoxal  (cytosol)
   Genes: WP_072931015.1

Nucleotides
1. Sulfate adenylyltransferase (SADT), EC 2.7.7.4
   ATP + H+ + Sulfate => Adenosine 5'-phosphosulfate + Diphosphate  (cytosol)
   Genes: WP_072931712.1 and WP_072931714.1

Glycogen and sucrose metabolism
1. Sucrose phosphate synthase (SPS), EC 2.4.1.14
   D-Fructose 6-phosphate + UDPglucose => H+ + Sucrose 6-phosphate + UDP  (cytosol)
   Genes: WP_072929470.1

Alanine, aspartate and glutamate metabolism
1. Serine-pyruvate aminotransferase (SPTc), EC 2.6.1.51
   Pyruvate + L-Serine <=> L-Alanine + Hydroxypyruvate  (cytosol)

Phosphate and sulfur
1. Sulfite reductase  NADPH2 (SULR_1), EC 1.8.1.2
   4 H+ + 3 NADPH + Sulfite => 3 H2O + Hydrogen sulfide + 3 NADP+  (cytosol)
   Genes: WP_072931718.1 or WP_072931720.1

Cofactor and Prosthetic Group Metabolism
1. Hydrogen peroxide reductase (thioredoxin) (THIORDXi), EC 1.11.1.16
   Hydrogen peroxide + Reduced thioredoxin => 2 H2O + Oxidized thioredoxin  (cytosol)
   Genes: (WP_072929126.1 and WP_072932311.1) or (WP_072932311.1 and WP_072932510.1)